Pathway: Phenylalanine metabolism - Salisediminibacterium beveridgei
KEGG pathway bbev00360
Organism: Salisediminibacterium beveridgei (Prokaryotes > Bacteria > Bacilli > Salisediminibacterium)
The steps and any description are KEGG's general ones. This genome's genes are matched to them by orthology.
Class: Metabolism > Amino acid metabolism

## Reactions
* 2-(1,2-Epoxy-1,2-dihydrophenyl)acetyl-CoA <=> 2-Oxepin-2(3H)-ylideneacetyl-CoA (R09837, EC 5.3.3.18). Catalysed by 2-(1,2-epoxy-1,2-dihydrophenyl)acetyl-CoA isomerase: paaG (BBEV_0111).
* 3-Oxo-5,6-dehydrosuberyl-CoA => 5-Carboxy-2-pentenoyl-CoA. 3-Oxo-5,6-dehydrosuberyl-CoA + CoA <=> 5-Carboxy-2-pentenoyl-CoA + Acetyl-CoA (R09839, EC 2.3.1.223). Catalysed by 2-(1,2-epoxy-1,2-dihydrophenyl)acetyl-CoA isomerase: paaG.
* (3S)-3-Hydroxyadipyl-CoA => 3-Oxoadipyl-CoA. (3S)-3-Hydroxyadipyl-CoA + NAD+ <=> 3-Oxoadipyl-CoA + NADH + H+ (R06941, EC 1.1.1.157). Catalysed by 3-hydroxybutyryl-CoA dehydrogenase: mmgB (BBEV_0151).
* Phenylpyruvate <=> L-Phenylalanine. L-Phenylalanine + 2-Oxoglutarate <=> Phenylpyruvate + L-Glutamate (R00694, EC 2.6.1.1, 2.6.1.9). Catalysed by aspartate aminotransferase: aspB (BBEV_1477); histidinol-phosphate aminotransferase: hisC (BBEV_1452).
* D-Phenylalanine <=> Phenylpyruvate. D-Phenylalanine + 2-Oxoglutarate <=> Phenylpyruvate + D-Glutamate (R01582, EC 2.6.1.21). Catalysed by D-alanine transaminase: dat (BBEV_1577).
* 2-Phenylacetamide => Phenylacetic acid. 2-Phenylacetamide + H2O <=> Phenylacetic acid + Ammonia (R02540, EC 3.5.1.4). Catalysed by amidase: nylA (BBEV_1588), gatA-1 (BBEV_2156), gatA-3 (BBEV_2698).
* L-Phenylalanine => 2-Phenylacetamide. L-Phenylalanine + Oxygen <=> 2-Phenylacetamide + CO2 (R00698, EC 1.11.1.21). Catalysed by catalase-peroxidase: katG (BBEV_2945).
* Phenethylamine <=> Phenylacetaldehyde. Phenethylamine + Oxygen + H2O <=> Phenylacetaldehyde + Ammonia + Hydrogen peroxide (R02613, EC 1.4.3.4). Catalysed by monoamine oxidase: aofH (BBEV_2760).
